L-leucine biosynthesis in Cereibacter ovatus

Class: Amino-acid biosynthesis. Proteins placed by automatic annotation (unreviewed entries).

Sub-pathway: L-leucine from 3-methyl-2-oxobutanoate
Step 1 of 4: 2-isopropylmalate synthase (EC 2.3.3.13). Genes: leuA (SAMN05878503_11129, A0A285CWI6)
  3-methyl-2-oxobutanoate + acetyl-CoA + H2O = (2S)-2-isopropylmalate + CoA + H(+) [RHEA:21524]
Step 2 of 4: 3-isopropylmalate dehydratase (EC 4.2.1.33). Genes: leuC (SAMN05878503_11384, A0A285CZC6), leuD (SAMN05878503_11385, A0A285CZR3)
  (2R,3S)-3-isopropylmalate = (2S)-2-isopropylmalate [RHEA:32287]
Step 3 of 4: 3-isopropylmalate dehydrogenase (EC 1.1.1.85). Genes: leuB (SAMN05878503_11388, A0A285CZC7)
  (2R,3S)-3-isopropylmalate + NAD(+) = 4-methyl-2-oxopentanoate + CO2 + NADH [RHEA:32271]
Step 4 of 4: branched-chain-amino-acid transaminase (EC 2.6.1.42). Genes: ilvE (SAMN05878503_104200, A0A285CQH8)
  L-leucine + 2-oxoglutarate = 4-methyl-2-oxopentanoate + L-glutamate [RHEA:18321]
  L-valine + 2-oxoglutarate = 3-methyl-2-oxobutanoate + L-glutamate [RHEA:24813]
  L-isoleucine + 2-oxoglutarate = (S)-3-methyl-2-oxopentanoate + L-glutamate [RHEA:24801]
